Pathway: Viral life cycle - HIV-1 - Moniliophthora perniciosa
KEGG pathway mpr03250
Organism: Moniliophthora perniciosa (Eukaryotes > Fungi > Basidiomycetes > Agaricomycetes)
Projected from a reference pathway through KEGG orthologs, so not all of it need apply to this organism.
Class: Genetic Information Processing > Information processing in viruses

## Genes
- MPER_10639: hypothetical protein [K22544; EC 3.1.5.-]
- MPER_09532: hypothetical protein [K22544; EC 3.1.5.-]
- MPER_15223: hypothetical protein [K06062; EC 2.3.1.48]
- MPER_11159: hypothetical protein [K15172]
- MPER_13106: hypothetical protein [K15172]
- MPER_09672: hypothetical protein [K14290]
- MPER_10491: hypothetical protein [K12200]
- MPER_05499: hypothetical protein [K12196]
